Organism: Rattus norvegicus (translated from human by orthology)

Regulation collected from pathway and interaction resources:
- Gnb1 (Guanine nucleotide-binding protein G(I)/G(S)/G(T) subunit beta-1) activates [this gene product] [Cui2007, HINT, Wang; PMID 16371464, 26126266, 29899455, 30213947, 30639101, 31168089, 31243364, 32004460, 32004463, 32060286, 32193322, 32610344, 32929279, 33548201, 33571431, 33633398, 33762731, 33911284, 34135510, 34194039, 34216564, 34230484, 34239069, 34526663, 34545189, 34789874, 34789875, 34916631, 34937912, 34949837, 35241677, 35365641, 35385593, 35412894, 35418679, 35446253, 35501348, 35507650, 35537452, 35570218, 35606397, 35610220, 35714614, 35739238, 35767622, 35817871, 36064945, 36103815, 36105372, 36127364, 36309016, 36411392, 36450356, 36525977, 36575163, 36806352, 36810324, 36849514, 36862765, 36881626, 36882417, 36922494, 36973264, 37039481, 37138078, 37160876, 37221270, 37277332, 37285260, 37286794, 37433790, 37478163, 37591889, 37597514, 37709767, 37733739, 37743365, 37770763, 37932263, 37935376, 37935377, 37952153, 37963465, 37993467, 38012147, 38012179, 38040762, 38048360, 38052802, 38055679, 38177682, 38191689, 38306437, 38428423, 38509098, 38552625, 38630816, 38632411, 38647423, 38720072, 38744983]
- Ccr5 activates [this gene product] [HINT, HPRD, KEGG-MEDICUS, TCRcuration, Wang; PMID 34134983, 34230484, 15251452, 10508237, 10644702, 15337520, 16183910, 17084806, 18538863, 23109003]
- Cxcr4 (C-X-C chemokine receptor type 4) activates [this gene product] [HINT, HPRD, KEGG, KEGG-MEDICUS, SIGNOR, TCRcuration, Wang; PMID 19380869, 10506573, 33073183, 10508237, 10644702, 15337520, 16183910, 17084806, 18538863, 23109003]
- Sstr2 (Somatostatin receptor type 2) activates [this gene product] [HINT, HPRD, KEGG, SIGNOR, SPIKE; PMID 35446253, 35578016, 35595746, 35739238, 36810324, 7914078, 31160049, 16189514]
- Arrb1 inhibits [this gene product] [TCRcuration; PMID 10508237, 10644702, 15337520, 16183910, 17084806, 18538863, 23109003]
- Arrb2 (Beta-arrestin-2) inhibits (majority of sources) or activates [this gene product] [KEGG, TCRcuration; PMID 10508237, 10644702, 15337520, 16183910, 17084806, 18538863, 23109003]
- Grk2 acts on [this gene product] [TCRcuration; PMID 10508237, 10644702, 15337520, 16183910, 17084806, 18538863, 23109003]
- Grk3 acts on [this gene product] [TCRcuration; PMID 10508237, 10644702, 15337520, 16183910, 17084806, 18538863, 23109003]
- Grk4 acts on [this gene product] [TCRcuration; PMID 10508237, 10644702, 15337520, 16183910, 17084806, 18538863, 23109003]
- Grk5 acts on [this gene product] [TCRcuration; PMID 10508237, 10644702, 15337520, 16183910, 17084806, 18538863, 23109003]
- Grk6 acts on [this gene product] [TCRcuration; PMID 10508237, 10644702, 15337520, 16183910, 17084806, 18538863, 23109003]
- S1pr1 (Sphingosine 1-phosphate receptor 1) activates [this gene product] [HINT, HPRD, KEGG, Lit-BM-17, SIGNOR, SPIKE, Wang; PMID 34526663, 34937912, 35412894, 37039481, 8626678, 31160049, 16189514]
- A6I5H2 activates [this gene product] [HINT, SIGNOR; PMID 33762731, 37935376, 37935377, 38552625, 38720072, 31160049]
- Cnr1 (Cannabinoid receptor 1) activates [this gene product] [HINT, HPRD, KEGG, SIGNOR; PMID 28734930, 30639101, 32004463, 37160876, 11168387, 31160049]
- Mtnr1a activates [this gene product] [HINT, HPRD, SIGNOR, SPIKE; PMID 26514267, 34354246, 35075127, 17215244, 31160049, 17145710]
- Gpsm3 (G protein-signaling modulator 3) inhibits [this gene product] [HINT, HPRD, HuRI, IntAct, SIGNOR; PMID 14656218, 33961781, 25416956, 32296183, 22843681]
- Mtnr1b (Melatonin receptor type 1B) activates [this gene product] [HINT, HPRD, SIGNOR, SPIKE; PMID 26514267, 35075127, 17215244, 31160049, 17145710]
- Oprk1 (Kappa-type opioid receptor) activates [this gene product] [HINT, SIGNOR; PMID 36638794, 37138078, 37285260, 38052802, 31160049]
- A0A8I5ZZ23 activates [this gene product] [HINT, HPRD, KEGG, SIGNOR; PMID 36368306, 36638794, 12068084, 31160049]
- A0A8I6AI22 activates [this gene product] [HINT, SIGNOR; PMID 37733739, 38048360, 38326347, 31160049]
- A6KB73 activates [this gene product] [HINT, SIGNOR; PMID 35217703, 35365641, 36064945, 31160049]
- Cnr2 (Cannabinoid receptor 2) activates [this gene product] [HINT, SIGNOR; PMID 32004460, 32004463, 36922494, 31160049]
- Drd2 (Dopamine receptor D2) activates [this gene product] [HINT, KEGG, SIGNOR, Wang; PMID 28734930, 33571431, 37221270, 31160049]
- Drd3 (Dopamine receptor D3) activates [this gene product] [HINT, HPRD, SIGNOR; PMID 33548201, 37221270, 10978845, 31160049]
- Ptger3 activates [this gene product] [HINT, KEGG, SIGNOR; PMID 36103815, 37478163, 12038972, 31160049]
- Rgs19 (Regulator of G protein signaling 19) acts on [this gene product] [ACSN, HINT, HPRD, Lit-BM-17; PMID 12011974, 20562099, 10364213, 8986788]
- S1pr5 (Sphingosine 1-phosphate receptor 5) activates [this gene product] [HINT, HPRD, KEGG, SIGNOR, SPIKE, Wang; PMID 34526663, 11069896, 31160049, 16189514]
- Smo activates [this gene product] [HINT, SIGNOR, Wang; PMID 31168089, 32929279, 16885213, 23074268]
- A0A0G2K505 activates [this gene product] [SIGNOR; PMID 11093753, 15856019, 31160049]
- A6KD06 activates [this gene product] [HINT, SIGNOR; PMID 37277332, 37709767, 31160049]
- A6KLT2 activates [this gene product] [HINT, HPRD, SIGNOR; PMID 38509098, 10973974, 31160049]
- Aplnr (Apelin receptor) activates [this gene product] [HINT, SIGNOR; PMID 35817871, 38428423, 31160049]
- Ednrb (Endothelin receptor type B) activates [this gene product] [HINT, KEGG, SIGNOR, Wang; PMID 36882417, 37096326, 31160049]
- Ffar1 activates [this gene product] [HPRD, SIGNOR; PMID 12496284, 12629551, 31160049]
- Grm2 (Metabotropic glutamate receptor 2) activates [this gene product] [HINT, KEGG; PMID 34135510, 34194039, 37286794]
- Lpar1 (Lysophosphatidic acid receptor 1) activates [this gene product] [HINT, KEGG, SIGNOR, Wang; PMID 36109516, 12393875, 31160049]
- Mrgprb2 activates [this gene product] [HINT, SIGNOR; PMID 34789874, 34789875, 31160049]
- Mrgprb3 activates [this gene product] [HINT, SIGNOR; PMID 34789874, 34789875, 31160049]
- Oprd1 (Delta-type opioid receptor) activates [this gene product] [HINT, HPRD, KEGG, SIGNOR; PMID 36638794, 11259487, 31160049]
- S1pr3 activates [this gene product] [HINT, HPRD, KEGG, SIGNOR, Wang; PMID 34545189, 10488065, 31160049]
- A0A096MIT0 activates [this gene product] [HINT, SIGNOR; PMID 37591889, 31160049]
- A0A8I5ZZB3 activates [this gene product] [HINT, Wang; PMID 38012179, 38177682]
- A6HNE6 activates [this gene product] [HINT, SIGNOR; PMID 35606397, 31160049]
- A6JCR6 activates [this gene product] [SIGNOR, SPIKE; PMID 31160049, 8386608]
- A6K4W3 activates [this gene product] [HINT, SIGNOR; PMID 34239069, 31160049]
- A6K9M2 activates [this gene product] [SIGNOR, Wang; PMID 17158345, 31160049]
- Adra2a (Alpha-2A adrenergic receptor) activates [this gene product] [HPRD, SIGNOR; PMID 11732925, 31160049]
- Crhr1 (Corticotropin-releasing hormone receptor 1) activates [this gene product] [HPRD, SIGNOR; PMID 10598591, 22869609]
- Cxcr1 (C-X-C chemokine receptor type 1) activates [this gene product] [HINT, Wang; PMID 32610344, 37433790]
- Cxcr2 (C-X-C chemokine receptor type 2) activates [this gene product] [HINT, Wang; PMID 32610344, 37433790]
- F2r activates [this gene product] [SIGNOR, Wang; PMID 22318735, 31160049]
- Ffar3 (Free fatty acid receptor 3) activates [this gene product] [HINT, SIGNOR; PMID 38191689, 31160049]
- Ffar4 (Free fatty acid receptor 4) activates [this gene product] [HINT, SIGNOR; PMID 36862765, 31160049]
- Gpr183 (G protein-coupled receptor 183) activates [this gene product] [HINT, SIGNOR; PMID 35537452, 31160049]
- Hcrtr2 (Orexin receptor type 2) activates [this gene product] [HINT, SIGNOR; PMID 35614071, 31160049]
- Hrh3 (Histamine H3 receptor) activates [this gene product] [HINT, SIGNOR; PMID 38647423, 31160049]
- Htr1d (5-hydroxytryptamine receptor 1D) activates [this gene product] [HINT, SIGNOR; PMID 33762731, 31160049]
- Htr2a (5-hydroxytryptamine receptor 2A) activates [this gene product] [HPRD, SIGNOR; PMID 11916537, 31160049]
- Htr4 activates [this gene product] [HINT, SIGNOR; PMID 35714614, 31160049]
- Lpar3 activates [this gene product] [SIGNOR; PMID 11093753, 31160049]
- Mrgprx3 activates [this gene product] [HINT, SIGNOR; PMID 37591889, 31160049]
- Nmur2 (Neuromedin-U receptor 2) activates [this gene product] [HINT, SIGNOR; PMID 36575163, 31160049]
- Ntsr1 (Neurotensin receptor type 1) activates [this gene product] [HINT, SIGNOR; PMID 31243364, 28341345]
- Oprl1 (Nociceptin receptor) activates [this gene product] [HINT, SIGNOR; PMID 36638794, 31160049]
- Oxtr (Oxytocin receptor) activates [this gene product] [KEGG, SIGNOR; PMID 30739093, 31160049]
- Ptger4 activates [this gene product] [HINT, SIGNOR; PMID 37478163, 31160049]
- S1pr2 (Sphingosine 1-phosphate receptor 2) activates [this gene product] [HPRD, KEGG, SIGNOR, Wang; PMID 10488065, 31160049]
- Sstr3 (Somatostatin receptor type 3) activates [this gene product] [HPRD, SIGNOR; PMID 8183236, 31160049]
- Sstr4 (Somatostatin receptor type 4) activates [this gene product] [HINT, SIGNOR; PMID 35739238, 31160049]
- A0A0G2K118 activates [this gene product] [SIGNOR; PMID 31160049]
- A6HD30 activates [this gene product] [SIGNOR; PMID 31160049]
- A6HXT7 activates [this gene product] [SIGNOR; PMID 31160049]
- A6I7I2 activates [this gene product] [SIGNOR; PMID 31160049]
- A6IBV0 activates [this gene product] [SIGNOR; PMID 31160049]
- A6IC22 activates [this gene product] [SIGNOR; PMID 31160049]
- A6ICI5 activates [this gene product] [SIGNOR; PMID 29727602]
- A6IJT5 activates [this gene product] [SIGNOR; PMID 31160049]
- A6ILR0 activates [this gene product] [SIGNOR; PMID 31160049]
- A6IV57 activates [this gene product] [SIGNOR; PMID 31160049]
- A6JIA2 activates [this gene product] [SIGNOR; PMID 31160049]
- A6JQX2 activates [this gene product] [SIGNOR; PMID 31160049]
- A6JWG0 activates [this gene product] [SIGNOR; PMID 31160049]
- A6KB08 activates [this gene product] [SIGNOR; PMID 31160049]
- A6KBC5 activates [this gene product] [KEGG, SIGNOR; PMID 31160049]
- A6KFL5 activates [this gene product] [HINT, KEGG; PMID 35507650]
- Adora1 (Adenosine receptor A1) activates [this gene product] [KEGG, SIGNOR; PMID 31160049]
- Adora2a (Adenosine receptor A2a) activates [this gene product] [SIGNOR; PMID 31160049]
- Adora2b activates [this gene product] [SIGNOR; PMID 31160049]
- Adora3 (Adenosine receptor A3) activates [this gene product] [SIGNOR; PMID 31160049]
- Adra2b (Alpha-2B adrenergic receptor) activates [this gene product] [SIGNOR; PMID 31160049]
- Adra2c (Alpha-2C adrenergic receptor) activates [this gene product] [SIGNOR; PMID 31160049]
- Agtr1 (Type-1 angiotensin II receptor A) activates [this gene product] [SIGNOR; PMID 31160049]
- Agtr1b (Type-1 angiotensin II receptor B) activates [this gene product] [SIGNOR; PMID 31160049]
- Bdkrb1 (B1 bradykinin receptor) activates [this gene product] [SIGNOR; PMID 31160049]
- Casr (Extracellular calcium-sensing receptor) activates [this gene product] [HINT, KEGG; PMID 38632411]
- Cckar activates [this gene product] [SIGNOR; PMID 31160049]
- Ccr2 (C-C chemokine receptor type 2) activates [this gene product] [HINT, Wang; PMID 35570218]
- Ccr3 activates [this gene product] [HINT, Wang; PMID 35570218]
- Ccr8 activates [this gene product] [HINT, Wang; PMID 38306437]
- Chrm1 (Muscarinic acetylcholine receptor M1) activates [this gene product] [KEGG, SIGNOR; PMID 31160049]
- Chrm2 (Muscarinic acetylcholine receptor M2) activates [this gene product] [SIGNOR; PMID 31160049]
- Chrm3 (Muscarinic acetylcholine receptor M3) activates [this gene product] [SIGNOR; PMID 31160049]
- Chrm5 (Muscarinic acetylcholine receptor M5) activates [this gene product] [SIGNOR; PMID 31160049]
- Cx3cr1 (CX3C chemokine receptor 1) activates [this gene product] [HINT, KEGG-MEDICUS, Wang; PMID 35767622]
- Cysltr1 (Cysteinyl leukotriene receptor 1) activates [this gene product] [SIGNOR; PMID 31160049]
- Egfr activates [this gene product] [PhosphoSite, SIGNOR, Wang; PMID 33139573]
- F2rl1 (Proteinase-activated receptor 2) activates [this gene product] [SIGNOR; PMID 31160049]
- F2rl2 activates [this gene product] [SIGNOR; PMID 31160049]
- Flt1 activates [this gene product] [SIGNOR; PMID 33139573]
- Galr1 (Galanin receptor type 1) activates [this gene product] [SIGNOR; PMID 31160049]
- Galr2 (Galanin receptor type 2) activates [this gene product] [SIGNOR; PMID 31160049]
- Galr3 activates [this gene product] [SIGNOR; PMID 31160049]
- Ghsr (Growth hormone secretagogue receptor type 1) activates [this gene product] [SIGNOR; PMID 31160049]
- Gpr119 (Glucose-dependent insulinotropic receptor) activates [this gene product] [SIGNOR; PMID 31160049]
- Gpr17 (Uracil nucleotide/cysteinyl leukotriene receptor) activates [this gene product] [SIGNOR; PMID 31160049]
- Grpr (Gastrin-releasing peptide receptor) activates [this gene product] [SIGNOR; PMID 31160049]
- Hcrtr1 (Orexin/Hypocretin receptor type 1) activates [this gene product] [SIGNOR; PMID 31160049]
- Hrh2 activates [this gene product] [SIGNOR; PMID 31160049]
- Htr1b (5-hydroxytryptamine receptor 1B) activates [this gene product] [SIGNOR; PMID 31160049]
- Htr2c activates [this gene product] [SIGNOR; PMID 31160049]
- Htr6 (5-hydroxytryptamine receptor 6) activates [this gene product] [SIGNOR; PMID 31160049]
- Htr7 (5-hydroxytryptamine receptor 7) activates [this gene product] [SIGNOR; PMID 31160049]
- Igf1r (Insulin-like growth factor 1 receptor) acts on [this gene product] [HPRD, PhosphoPoint; PMID 10644671]
- Lpar6 (Lysophosphatidic acid receptor 6) activates [this gene product] [SIGNOR; PMID 31160049]
- Ltb4r2 (Leukotriene B4 receptor 2) activates [this gene product] [SIGNOR; PMID 31160049]
- Mc4r (Melanocortin receptor 4) activates [this gene product] [SIGNOR; PMID 31160049]
- Mc5r (Melanocortin receptor 5) activates [this gene product] [SIGNOR; PMID 31160049]
- Mchr1 (Melanin-concentrating hormone receptor 1) activates [this gene product] [SIGNOR; PMID 31160049]
- Nmbr (Neuromedin-B receptor) activates [this gene product] [SIGNOR; PMID 31160049]
- Npbwr1 (Neuropeptides B/W receptor type 1) activates [this gene product] [SIGNOR; PMID 31160049]
- Npffr1 activates [this gene product] [SIGNOR; PMID 31160049]
- Npffr2 (Neuropeptide FF receptor 2) activates [this gene product] [SIGNOR; PMID 31160049]
- Oxgr1 (2-oxoglutarate receptor 1) activates [this gene product] [SIGNOR; PMID 31160049]
- P2ry1 (P2Y purinoceptor 1) activates [this gene product] [SIGNOR; PMID 31160049]
- P2ry10 activates [this gene product] [SIGNOR; PMID 31160049]
- P2ry12 activates [this gene product] [KEGG, SIGNOR; PMID 31160049]
- P2ry14 activates [this gene product] [SIGNOR; PMID 31160049]
- P2ry4 (P2Y purinoceptor 4) activates [this gene product] [SIGNOR; PMID 31160049]
- Pdgfrb (Platelet-derived growth factor receptor beta) activates [this gene product] [SIGNOR; PMID 33139573]
- Ptafr (Platelet-activating factor receptor) activates [this gene product] [SIGNOR; PMID 31160049]
- S1pr4 activates [this gene product] [HPRD, KEGG, Wang; PMID 12761884]
- Sstr1 (Somatostatin receptor type 1) activates [this gene product] [KEGG, SIGNOR; PMID 31160049]
- Tacr1 (Substance-P receptor) activates [this gene product] [SIGNOR; PMID 31160049]
- Tacr2 (Substance-K receptor) activates [this gene product] [SIGNOR; PMID 31160049]
- Tacr3 (Neuromedin-K receptor) activates [this gene product] [SIGNOR; PMID 31160049]
- Tbxa2r (Thromboxane A2 receptor) activates [this gene product] [SIGNOR; PMID 31160049]
- Uts2r (Urotensin-2 receptor) activates [this gene product] [SIGNOR; PMID 31160049]
- Signalling regulators without a cited paper, each activates [this gene product]: A0A0G2JSI8 [Cui2007, Wang]; A0A8I5ZMR2 [KEGG, Wang]; A0A8I5ZP26, A0A8I6A7I0, A0A8I6GI01, A6HJ92, A6HND0, A6I3N6, A6I4C8, A6J404, Akt1, Ccr9, Cxcl12, Pf4 [Wang]; A0A8I6AFJ3, A6IBM0, A6IS79, A6J0Z5, A6KI33, Adrb1, Anxa1, Arr3, Bfar, Bud31, Cxadr, Gabbr1, Grm4, Hexim1, Lap3, Nr1h4, Nr1i3, Opn4, Pth1r, Spg7, Tymp [KEGG]; A6HQG2 [KEGG-MEDICUS]; Adrb2 [KEGG, KEGG-MEDICUS]
- Signalling regulators without a cited paper, each inhibits [this gene product]: Pitx2 [Cui2007, Wang]; Rgs9 [KEGG]
- A0A0G2JSI8 regulates transcription of [this gene product] [HTRIdb; PMID 20610535]
- Hand2 (Heart- and neural crest derivatives-expressed protein 2) represses transcription of [this gene product] [GOA; PMID 24161931]
- Phosphorylation at Tyr154 by Flt1 [SIGNOR; PMID 33139573]; Pdgfrb [SIGNOR; PMID 33139573]; Egfr [PhosphoSite, SIGNOR; PMID 33139573]
- Phosphorylation at Tyr155 by Flt1 [SIGNOR; PMID 33139573]; Pdgfrb [SIGNOR; PMID 33139573]; Egfr [PhosphoSite, SIGNOR; PMID 33139573]
- Phosphorylation at Tyr320 by Flt1 [SIGNOR; PMID 33139573]; Pdgfrb [SIGNOR; PMID 33139573]; Egfr [PhosphoSite, SIGNOR; PMID 33139573]
- Binding partners, no direction known: A6JEC7 [HPRD, NetPath; PMID 8552586, 17891229]; A6JWI9 [HPRD, SPIKE; PMID 11980706, 16189514]; A6K2B2 [Cui2007, HINT, Wang; PMID 33633398]; Cd47 [HPRD, SPIKE; PMID 11306274, 16189514]; Esr1 [HPRD, Wang; PMID 11369763]; [this gene product] [HINT, HPRD; PMID 16004878, 18434541, 21115486, 21388199, 22383884, 10598591]; Gnb4 [HINT, Lit-BM-17; PMID 16371464, 33961781, 26186194]; Gpsm2 [HPRD, SPIKE; PMID 15537540, 17145710]; Mtg1 [Cui2007, Wang]; Ngb [HPRD, SPIKE; PMID 12860983, 16189514]; Numa1 [HPRD, IntAct, SPIKE; PMID 15537540, 17145710]; Rasd1 [HPRD, KEGG, SPIKE; PMID 10840027, 11842095, 16189514]; Rgs1 [HINT, Wang; PMID 18434541]; Rgs10 [HPRD, SPIKE; PMID 9207071, 16189514]; Rgs12 [HINT, HPRD, Lit-BM-17; PMID 11387333, 33961781, 26186194]; Rgs14 [BioGRID, HINT, HPRD, InnateDB, IntAct, Lit-BM-17, SPIKE; PMID 11976690, 11387333, 17603074, 19899154, 21115486, 21388199, 22383884, 33961781, 23250758, 21988832, 26186194, 16189514]; Rgs16 [HINT, HPRD; PMID 10878019, 18434541]; Rgs4 [BioGRID, HINT, HPRD, Lit-BM-17, SPIKE; PMID 22310500, 9660808, 11507164, 16189514]; Rgs7 [HPRD, SPIKE; PMID 9572280, 16189514]; Ric8a [HINT, HPRD, Lit-BM-17; PMID 12509430, 33961781, 21988832, 26186194]

Target: Gnai1
Identifier: P10824
Protein name: Guanine nucleotide-binding protein G(i) subunit alpha-1